One subsystem of Paraburkholderia_fungorum_MAG_03_testmultiplegenomes (TheMEMOLab/SalmonMicrobialGenomeAtlas_SMGA), a genome-scale metabolic model of Paraburkholderia fungorum: 7 reactions and 11 genes.
The model file names no subsystems; reactions are grouped by the subsystem or pathway that their identifiers have in BiGG, VMH, KEGG or MetaCyc, so a group may be only a fragment of its pathway.

- UDPglucose ⇌ UDPgalactose in the cytosol. UDP glucose 4 epimerase (EC 5.1.3.2), encoded by Paraburkholderia_fungorum_MAG_03__testmultiplegenomes.RAST.CDS.499 or Paraburkholderia_fungorum_MAG_03__testmultiplegenomes.RAST.CDS.5682 or Paraburkholderia_fungorum_MAG_03__testmultiplegenomes.RAST.CDS.2705 or Paraburkholderia_fungorum_MAG_03__testmultiplegenomes.RAST.CDS.5543 or Paraburkholderia_fungorum_MAG_03__testmultiplegenomes.RAST.CDS.5554.
- H2O + O2 + D-Galactose → H+ + Hydrogen peroxide + D-Galactonate in the cytosol. D Galactose oxygen 6 oxidoreductase (EC 1.1.3.9), encoded by Paraburkholderia_fungorum_MAG_03__testmultiplegenomes.RAST.CDS.5652.
- D-Galactonate → H2O + 2-Dehydro-3-deoxy-D-galactonate in the cytosol. D Galactonate hydro lyase (EC 4.2.1.6), encoded by Paraburkholderia_fungorum_MAG_03__testmultiplegenomes.RAST.CDS.4654.
- ATP + 2-Dehydro-3-deoxy-D-galactonate → H+ + ADP + 2-Dehydro-3-deoxy-D-galactonate 6-phosphate in the cytosol. ATP 2 dehydro 3 deoxy galactonokinase (EC 2.7.1.178, 2.7.1.58), encoded by Paraburkholderia_fungorum_MAG_03__testmultiplegenomes.RAST.CDS.4773.
- 2-Dehydro-3-deoxy-D-galactonate 6-phosphate ⇌ Pyruvate + Glyceraldehyde 3-phosphate in the cytosol. 2 dehydro 3 deoxy D galactonate 6 phosphate D glyceraldehyde 3 phosphate lyase pyruvate forming (EC 4.1.2.21, 4.1.2.55), encoded by Paraburkholderia_fungorum_MAG_03__testmultiplegenomes.RAST.CDS.4772.
- H2O + N Acetyl D galactosamine 6 phosphate C8H16NO9P ⇌ Acetate + D Galactosamine 6 phosphate C6H14NO8P in the cytosol. N acetyl D galactosamine 6 phosphate amidohydrolase (EC 3.5.1.25), encoded by Paraburkholderia_fungorum_MAG_03__testmultiplegenomes.RAST.CDS.4945.
- Galactitol + nprsphis ⇌ Galactitol 1-phosphate + phis in the cytosol. Protein Npai phosphohistidine sugar Npai phosphotransferase (EC 2.7.1.69), encoded by Paraburkholderia_fungorum_MAG_03__testmultiplegenomes.RAST.CDS.4978.

Genes: Paraburkholderia_fungorum_MAG_03__testmultiplegenomes.RAST.CDS.499, Paraburkholderia_fungorum_MAG_03__testmultiplegenomes.RAST.CDS.5682, Paraburkholderia_fungorum_MAG_03__testmultiplegenomes.RAST.CDS.2705, Paraburkholderia_fungorum_MAG_03__testmultiplegenomes.RAST.CDS.5543, Paraburkholderia_fungorum_MAG_03__testmultiplegenomes.RAST.CDS.5554, Paraburkholderia_fungorum_MAG_03__testmultiplegenomes.RAST.CDS.4772, Paraburkholderia_fungorum_MAG_03__testmultiplegenomes.RAST.CDS.5652, Paraburkholderia_fungorum_MAG_03__testmultiplegenomes.RAST.CDS.4654, Paraburkholderia_fungorum_MAG_03__testmultiplegenomes.RAST.CDS.4773, Paraburkholderia_fungorum_MAG_03__testmultiplegenomes.RAST.CDS.4945, Paraburkholderia_fungorum_MAG_03__testmultiplegenomes.RAST.CDS.4978

Subsystem: Galactose metabolism